RrC7442_p1 targets
Raphanus raphanistrum, PlantRegMap

Method: promoter scan with the factor's binding motif, no further support

Genes with the motif in their promoter (265):
RrC10061_p1, RrC1010_p3, RrC10126_p1, RrC10165_p2, RrC1020_p2, RrC1034_p10, RrC10387_p1, RrC1038_p3, RrC10445_p1, RrC10703_p1, RrC10807_p1, RrC1099_p5, RrC109_p1, RrC11106_p1, RrC1124_p7, RrC1158_p3, RrC11639_p2, RrC1191_p3, RrC1193_p5, RrC11947_p2, RrC12249_p1, RrC12378_p2, RrC12396_p1, RrC12430_p1, RrC1253_p4,
RrC1269_p2, RrC128_p3, RrC1299_p1, RrC13005_p1, RrC13091_p1, RrC130_p6, RrC13502_p2, RrC13509_p3, RrC1352_p2, RrC13640_p2, RrC13660_p2, RrC13677_p1, RrC1377_p7, RrC14013_p2, RrC14065_p1, RrC1420_p5, RrC1435_p3, RrC14388_p1, RrC1459_p1, RrC1462_p2, RrC1477_p2, RrC14886_p1, RrC1490_p7, RrC15053_p1, RrC15204_p1,
RrC153_p5, RrC15532_p1, RrC15584_p1, RrC15620_p1, RrC15775_p1, RrC15811_p1, RrC159_p2, RrC1605_p3, RrC16277_p1, RrC16516_p1, RrC16688_p2, RrC16850_p1, RrC170_p12, RrC174_p4, RrC17520_p1, RrC17527_p1, RrC176_p7, RrC17776_p2, RrC17862_p1, RrC17895_p1, RrC1789_p5, RrC1789_p6, RrC17922_p1, RrC18002_p1, RrC18112_p2,
RrC1839_p2, RrC18531_p1, RrC1854_p2, RrC18562_p1, RrC1866_p2, RrC1897_p4, RrC19063_p1, RrC19078_p2, RrC1912_p4, RrC1913_p3, RrC1915_p5, RrC192_p7, RrC19416_p1, RrC196_p6, RrC2008_p4, RrC2030_p1, RrC20319_p1, RrC2044_p2, RrC204_p5, RrC206_p1, RrC209_p6, RrC20_p15, RrC20_p16, RrC21193_p1, RrC2140_p2,
RrC21759_p1, RrC21799_p1, RrC2189_p3, RrC2217_p3, RrC2242_p1, RrC2275_p2, RrC22816_p1, RrC2313_p4, RrC2353_p2, RrC2369_p1, RrC236_p6, RrC2415_p2, RrC24495_p1, RrC2460_p1, RrC2469_p4, RrC246_p2, RrC2480_p1, RrC2481_p2, RrC2514_p4, RrC25178_p1, RrC2552_p3, RrC2563_p2, RrC2625_p2, RrC2642_p3, RrC2682_p2,
RrC26_p11, RrC27362_p1, RrC2744_p2, RrC2757_p2, RrC27608_p1, RrC2761_p3, RrC27_p1, RrC2831_p2, RrC2846_p3, RrC284_p4, RrC2858_p1, RrC285_p4, RrC28617_p1, RrC28768_p1, RrC29025_p1, RrC290_p8, RrC2981_p2, RrC2_p11, RrC2_p15, RrC3016_p2, RrC303_p8, RrC3044_p2, RrC3136_p4, RrC3174_p1, RrC3190_p2,
RrC3197_p1, RrC3202_p1, RrC3242_p2, RrC325_p7, RrC3268_p2, RrC3365_p1, RrC3413_p4, RrC3500_p1, RrC3505_p3, RrC351_p2, RrC354_p7, RrC3569_p1, RrC3601_p5, RrC36118_p1, RrC36217_p1, RrC365_p7, RrC3703_p2, RrC373_p4, RrC3767_p1, RrC378_p2, RrC3806_p3, RrC38621_p1, RrC3863_p1, RrC3896_p5, RrC3902_p2,
RrC398_p1, RrC4070_p3, RrC4142_p1, RrC4156_p1, RrC4206_p4, RrC4209_p2, RrC4225_p2, RrC4270_p5, RrC42878_p1, RrC4313_p7, RrC4346_p2, RrC44_p6, RrC4527_p2, RrC4565_p2, RrC4587_p1, RrC4622_p2, RrC4646_p2, RrC4674_p1, RrC4689_p1, RrC4790_p4, RrC48_p11, RrC495_p4, RrC5095_p1, RrC513_p6, RrC5256_p2,
RrC5356_p2, RrC5444_p2, RrC5458_p1, RrC546_p6, RrC546_p7, RrC54_p4, RrC5653_p1, RrC570_p1, RrC574_p1, RrC5923_p3, RrC5930_p3, RrC6103_p1, RrC6141_p2, RrC6243_p2, RrC628_p8, RrC633_p2, RrC6345_p2, RrC644_p8, RrC6589_p2, RrC6589_p3, RrC6690_p1, RrC66_p11, RrC6714_p1, RrC6784_p1, RrC6790_p2,
RrC6960_p1, RrC7031_p1, RrC708_p4, RrC719_p1, RrC7274_p1, RrC7283_p1, RrC7326_p2, RrC7396_p3, RrC7533_p1, RrC7703_p1, RrC777_p8, RrC7838_p2, RrC7841_p2, RrC7864_p1, RrC7883_p2, RrC7887_p1, RrC789_p8, RrC8003_p1, RrC807_p10, RrC8085_p2, RrC8123_p1, RrC813_p2, RrC815_p6, RrC8232_p1, RrC8310_p3,
RrC848_p2, RrC85_p13, RrC8639_p1, RrC8683_p2, RrC8689_p1, RrC86_p15, RrC8819_p1, RrC892_p6, RrC9283_p1, RrC9312_p1, RrC947_p2, RrC9507_p2, RrC9682_p1, RrC973_p5, RrC9780_p1
